Glycolysis in Pyrodictium delaneyi

Class: Carbohydrate degradation. Proteins placed by automatic annotation (unreviewed entries).

Sub-pathway: D-glyceraldehyde 3-phosphate from glycerone phosphate
Step 1 of 1: triose-phosphate isomerase (EC 5.3.1.1). Genes: tpiA (Pdsh_03070, A0A211YNX8)
  D-glyceraldehyde 3-phosphate = dihydroxyacetone phosphate [RHEA:18585]

Sub-pathway: pyruvate from D-glyceraldehyde 3-phosphate
Step 1 of 5: glyceraldehyde-3-phosphate dehydrogenase (phosphorylating) (EC 1.2.1.12); glyceraldehyde-3-phosphate dehydrogenase (NAD(P)(+)) (phosphorylating) (EC 1.2.1.59). Genes: gap (Pdsh_05050, A0A0P0N5G2)
  D-glyceraldehyde 3-phosphate + phosphate + NAD(+) = (2R)-3-phospho-glyceroyl phosphate + NADH + H(+) [RHEA:10300]
  D-glyceraldehyde 3-phosphate + phosphate + NADP(+) = (2R)-3-phospho-glyceroyl phosphate + NADPH + H(+) [RHEA:10296]
Step 2 of 5: phosphoglycerate kinase (EC 2.7.2.3). Genes: pgk (Pdsh_05045, A0A0P0N5C7)
  (2R)-3-phosphoglycerate + ATP = (2R)-3-phospho-glyceroyl phosphate + ADP [RHEA:14801]
Step 4 of 5: phosphopyruvate hydratase (EC 4.2.1.11). Genes: eno (Pdsh_05190, A0A0P0N468)
  (2R)-2-phosphoglycerate = phosphoenolpyruvate + H2O [RHEA:10164]
Step 5 of 5: pyruvate kinase (EC 2.7.1.40). Genes: Pdsh_04830 (A0A211YPW1)
  pyruvate + ATP = phosphoenolpyruvate + ADP + H(+) [RHEA:18157]
